# DNA damage response > base excision repair (BER) > apurinic/apyrimidinic (AP) endonuclease activities > AP-endonuclease (ARP)

Organism: Solanum lycopersicum
Source: MapMan bin assignment (MapMan store resource 539)

Genes assigned to this bin (1):
- LOC101255875 (DNA-(apurinic or apyrimidinic site) endonuclease, chloroplastic)

Identifier: 14.5.10.3
Parent bin: DNA damage response > base excision repair (BER) > apurinic/apyrimidinic (AP) endonuclease activities
